Organism: Paraburkholderia phymatum STM815. Proteins placed by automatic annotation (unreviewed entries).

Sub-pathway: isocitrate from oxaloacetate
Step 1 of 2: citrate synthase (unknown stereospecificity) (EC 2.3.3.16); citrate (Si)-synthase (EC 2.3.3.1). Genes: Bphy_5205 (B2JMF3), Bphy_4366 (B2JQE0)
  oxaloacetate + acetyl-CoA + H2O = citrate + CoA + H(+) [RHEA:16845]
Step 1 of 2: citrate synthase (unknown stereospecificity) (EC 2.3.3.16); citrate (Si)-synthase (EC 2.3.3.1); 2-methylcitrate synthase (EC 2.3.3.5). Genes: Bphy_4355 (B2JQC9), Bphy_6707 (B2JT29)
  oxaloacetate + acetyl-CoA + H2O = citrate + CoA + H(+) [RHEA:16845]
  propanoyl-CoA + oxaloacetate + H2O = (2S,3S)-2-methylcitrate + CoA + H(+) [RHEA:23780]
Step 2 of 2: aconitate hydratase (EC 4.2.1.3). Genes: Bphy_6878 (B2JTI6)
  citrate = D-threo-isocitrate [RHEA:10336]
Step 2 of 2: aconitate hydratase (EC 4.2.1.3); 2-methylisocitrate dehydratase (EC 4.2.1.99). Genes: Bphy_4352 (B2JQC6), Bphy_5855 (B2JVE2)
  citrate = D-threo-isocitrate [RHEA:10336]
  (2S,3R)-3-hydroxybutane-1,2,3-tricarboxylate = 2-methyl-cis-aconitate + H2O [RHEA:17941]

Sub-pathway: succinate from succinyl-CoA (ligase route)
Step 1 of 1: succinate--CoA ligase (ADP-forming) (EC 6.2.1.5); succinate--CoA ligase (GDP-forming) (EC 6.2.1.4). Genes: sucC (Bphy_0443, B2JDB8), sucD (Bphy_0444, B2JDB9), sucD (Bphy_4692, B2JRD5), sucC (Bphy_4693, B2JRD6), sucD (Bphy_5926, B2JVL3), sucC (Bphy_5927, B2JVL4)
  succinate + ATP + CoA = succinyl-CoA + ADP + phosphate [RHEA:17661]
  GTP + succinate + CoA = succinyl-CoA + GDP + phosphate [RHEA:22120]

Sub-pathway: fumarate from succinate (eukaryal route)
Step 1 of 1: succinate dehydrogenase (EC 1.3.5.1). Genes: Bphy_4363 (B2JQD7)
  a quinone + succinate = fumarate + a quinol [RHEA:40523]

Sub-pathway: (S)-malate from fumarate
Step 1 of 1: fumarate hydratase (EC 4.2.1.2). Genes: fumC (Bphy_0795, B2JF55)
  (S)-malate = fumarate + H2O [RHEA:12460]

Not placed at a step:
Other members. Genes: Bphy_0550 (B2JDW6), Bphy_4362 (B2JQD6), Bphy_4826 (B2JS13), Bphy_5587 (B2JUE0)

Pathway: tricarboxylic acid cycle (carbohydrate metabolism) in Paraburkholderia phymatum STM815.
